# Ostreococcus tauri virus 1

Carbohydrate-active enzymes of this genome, by CAZy family (locus or protein name [GenBank protein]).
Taxonomy ID: 642926
Lineage: Viruses; Varidnaviria; Bamfordvirae; Nucleocytoviricota; Megaviricetes; Algavirales; Phycodnaviridae; Prasinovirus; unclassified Prasinovirus
GlycosylTransferases (GT) in 6 proteins; Carbohydrate-Binding Modules (CBM) in 2 proteins

GT2 (1): OTV1_035 [CAY39623.1]
GT4 (4): OTV1_013 (fragment) [CAY39601.1]; OTV1_021 [CAY39609.1]; OTV1_217 (fragment) [CAY39805.1]; OTV1_218 (fragment) [CAY39806.1]
GT34 (1): OTV1_033 (fragment) [CAY39621.1]
CBM47 (2): OTV1_002 [CAY39590.1]; OTV1_139 [CAY39727.1]